# Nicotinate and nicotinamide metabolism - Paracoccus aminophilus
KEGG pathway pami00760
Organism: Paracoccus aminophilus (Prokaryotes > Bacteria > Alphaproteobacteria > Paracoccus)
Derived from the reference map by orthology, which does not show that the pathway is active here.
Class: Metabolism > Metabolism of cofactors and vitamins

NAD biosynthesis, aspartate => quinolinate => NAD (module M00115, complete in this genome):
Step 1: L-Aspartate => Iminoaspartate. L-Aspartate + Oxygen <=> Iminoaspartate + Hydrogen peroxide (R00481, EC 1.4.3.16). Catalysed by L-aspartate oxidase: JCM7686_pAMI5p136.
Step 2: Iminoaspartate => Quinolinate. Quinolinate + 2 H2O + Orthophosphate <=> Iminoaspartate + Glycerone phosphate (R04292, EC 2.5.1.72). Catalysed by quinolinate synthase: JCM7686_pAMI5p135.
Step 3: Quinolinate => Nicotinate D-ribonucleotide. Nicotinate D-ribonucleotide + Diphosphate + CO2 <=> Quinolinate + 5-Phospho-alpha-D-ribose 1-diphosphate (R03348, EC 2.4.2.19). Catalysed by nicotinate-nucleotide pyrophosphorylase (carboxylating): JCM7686_pAMI5p137.
Step 4: Nicotinate D-ribonucleotide <=> Deamino-NAD+. ATP + Nicotinate D-ribonucleotide <=> Diphosphate + Deamino-NAD+ (R03005, EC 2.7.7.18). Catalysed by nicotinate-nucleotide adenylyltransferase: JCM7686_2273.
Step 5: Deamino-NAD+ => NAD+. ATP + Deamino-NAD+ + Ammonia <=> AMP + Diphosphate + NAD+ (R00189, EC 6.3.1.5). Catalysed by NAD+ synthase: JCM7686_3110.

Further reactions:
* Maleamate => Maleic acid. Maleic acid + Ammonia <=> Maleamate + H2O (R03540, EC 3.5.1.107). Catalysed by maleamate amidohydrolase: JCM7686_1661.
* Succinate semialdehyde => Succinate. Succinate semialdehyde + NAD+ + H2O <=> Succinate + NADH + H+ (R00713, EC 1.2.1.16). Catalysed by succinate-semialdehyde dehydrogenase / glutarate-semialdehyde dehydrogenase: JCM7686_0986, JCM7686_1400, JCM7686_0425, JCM7686_pAMI4p147.
* Succinate semialdehyde => Succinate. Succinate semialdehyde + NADP+ + H2O <=> Succinate + NADPH + H+ (R00714, EC 1.2.1.16, 1.2.1.79). Catalysed by succinate-semialdehyde dehydrogenase / glutarate-semialdehyde dehydrogenase: JCM7686_0986, JCM7686_1400, JCM7686_0425, JCM7686_pAMI4p147.
* Nicotinate D-ribonucleotide <=> Nicotinate. Nicotinate D-ribonucleotide + Diphosphate + ADP + Orthophosphate <=> Nicotinate + 5-Phospho-alpha-D-ribose 1-diphosphate + ATP + H2O + H+ (R01724, EC 6.3.4.21). Catalysed by nicotinate phosphoribosyltransferase: JCM7686_3112.
* Nicotinate D-ribonucleotide => Nicotinate D-ribonucleoside. Nicotinate D-ribonucleotide + H2O <=> Nicotinate D-ribonucleoside + Orthophosphate (R03346, EC 3.1.3.5). Catalysed by 5'/3'-nucleotidase: JCM7686_3291; 5'-nucleotidase / UDP-sugar diphosphatase: JCM7686_0613.
* Nicotinate D-ribonucleoside <=> Nicotinate. Nicotinate D-ribonucleoside + Orthophosphate <=> Nicotinate + alpha-D-Ribose 1-phosphate + H+ (R02295, EC 2.4.2.1). Catalysed by purine-nucleoside phosphorylase: JCM7686_2668.
* Deamino-NAD+ => Nicotinate D-ribonucleotide. Deamino-NAD+ + H2O <=> AMP + Nicotinate D-ribonucleotide (R03004, EC 3.6.1.9). Catalysed by nucleoside triphosphate diphosphatase: JCM7686_0951.
* Nicotinamide => Nicotinate. Nicotinamide + H2O <=> Nicotinate + Ammonia (R01268, EC 3.5.1.19). Catalysed by nicotinamidase/pyrazinamidase: JCM7686_3113.
* NAD+ => Nicotinamide D-ribonucleotide. NAD+ + H2O <=> AMP + Nicotinamide D-ribonucleotide (R00103, EC 3.6.1.9). Catalysed by nucleoside triphosphate diphosphatase: JCM7686_0951.
* Nicotinamide D-ribonucleotide <=> NAD+. ATP + Nicotinamide D-ribonucleotide <=> Diphosphate + NAD+ (R00137, EC 2.7.7.18). Catalysed by nicotinate-nucleotide adenylyltransferase: JCM7686_2273.
* NAD+ => NADP+. ATP + NAD+ <=> ADP + NADP+ (R00104, EC 2.7.1.23). Catalysed by NAD+ kinase: JCM7686_2899.
* NAD+ => Nicotinamide. NAD+ + Histone N6-acetyl-L-lysine + H2O <=> Nicotinamide + Histone-L-lysine + O-Acetyl-ADP-ribose + H+ (R10633, EC 2.3.1.286). Catalysed by NAD-dependent protein deacetylase/lipoamidase: JCM7686_2780.
* NAD+ => Nicotinamide. NAD+ + Protein N6-acetyl-L-lysine + H2O <=> Nicotinamide + Protein lysine + O-Acetyl-ADP-ribose + H+ (R10634, EC 2.3.1.286). Catalysed by NAD-dependent protein deacetylase/lipoamidase: JCM7686_2780.
* NAD+ <=> NADP+. NADPH + NAD+ + H+ <=> NADP+ + NADH + H+ (R13176, EC 7.1.1.1). Catalysed by proton-translocating NAD(P)+ transhydrogenase subunit alpha: JCM7686_1625; proton-translocating NAD(P)+ transhydrogenase subunit beta: JCM7686_1624.
* Nicotinamide D-ribonucleotide => Nicotinate D-ribonucleotide. Nicotinamide D-ribonucleotide + H2O <=> Nicotinate D-ribonucleotide + Ammonia (R02322, EC 3.5.1.42). Catalysed by nicotinamide-nucleotide amidase: JCM7686_1384.
* Nicotinamide D-ribonucleotide => Nicotinamide-beta-riboside. Nicotinamide D-ribonucleotide + H2O <=> Nicotinamide-beta-riboside + Orthophosphate (R02323, EC 3.1.3.5). Catalysed by 5'/3'-nucleotidase: JCM7686_3291; 5'-nucleotidase / UDP-sugar diphosphatase: JCM7686_0613.
* Nicotinamide-beta-riboside <=> Nicotinamide. Nicotinamide-beta-riboside + Orthophosphate <=> Nicotinamide + alpha-D-Ribose 1-phosphate (R02294, EC 2.4.2.1). Catalysed by purine-nucleoside phosphorylase: JCM7686_2668.

Modules complete in this genome:
* NAD biosynthesis, aspartate => quinolinate => NAD (M00115)
